Cell cycle organisation > mitosis and meiosis > meiotic recombination > meiotic crossover > class II interference-insensitive crossover pathway > MUS81-independent pathway > crosslink repair helicase (HRQ1)
Chara braunii, MapMan bin assignment (PLAZA 5.0)

Identifier: 13.3.5.5.2.2.3
Parent bin: Cell cycle organisation > mitosis and meiosis > meiotic recombination > meiotic crossover > class II interference-insensitive crossover pathway > MUS81-independent pathway

Genes assigned to this bin (1):
- CBR_g50975
